MapMan bin: Protein biosynthesis > aminoacyl-tRNA synthetase activities > glutamyl-tRNA-dependent amidotransferase complex > component GatA
Species: Solanum lycopersicum
Database: MapMan bin assignment (MapMan store resource 539)
Identifier: 17.2.8.1
Parent bin: Protein biosynthesis > aminoacyl-tRNA synthetase activities > glutamyl-tRNA-dependent amidotransferase complex

Genes assigned to this bin (1):
- LOC101249307 (glutamyl-tRNA(Gln) amidotransferase subunit A, chloroplastic/mitochondrial)
